Citrate cycle (TCA cycle) - Burkholderia plantarii ATCC 43733
KEGG pathway bpla00020
Organism: Burkholderia plantarii ATCC 43733 (Prokaryotes > Bacteria > Betaproteobacteria > Burkholderia)
Projected from a reference pathway through KEGG orthologs, so not all of it need apply to this organism.
Class: Metabolism > Carbohydrate metabolism

The citrate cycle (TCA cycle, Krebs cycle) is an important aerobic pathway for the final steps of the oxidation of carbohydrates and fatty acids. The cycle starts with acetyl-CoA, the activated form of acetate, derived from glycolysis and pyruvate oxidation for carbohydrates and from beta oxidation of fatty acids. The two-carbon acetyl group in acetyl-CoA is transferred to the four-carbon compound of oxaloacetate to form the six-carbon compound of citrate. In a series of reactions two carbons in citrate are oxidized to CO2 and the reaction pathway supplies NADH for use in the oxidative phosphorylation and other metabolic processes. The pathway also supplies important precursor metabolites including 2-oxoglutarate. At the end of the cycle the remaining four-carbon part is transformed back to oxaloacetate. According to the genome sequence data, many organisms seem to lack genes for the full cycle, but contain genes for specific segments.

Citrate cycle (TCA cycle, Krebs cycle) (module M00009, complete in this genome)
(1) Acetyl-CoA + Oxaloacetate <=> Citrate. Citrate + CoA <=> Acetyl-CoA + H2O + Oxaloacetate (R00351, EC 2.3.3.1, 2.3.3.5). Catalysed by citrate synthase: bpln_1g11210, bpln_1g29460, bpln_2g18920; 2-methylcitrate synthase: bpln_2g28580.
(2) Citrate <=> Isocitrate. Citrate <=> cis-Aconitate + H2O (R01325, EC 4.2.1.3). Catalysed by aconitate hydratase: bpln_2g19030, bpln_2g24750; aconitate hydratase 2 / 2-methylisocitrate dehydratase: bpln_2g10230. Then: Isocitrate <=> cis-Aconitate + H2O (R01900, EC 4.2.1.3). Catalysed by aconitate hydratase: bpln_2g19030, bpln_2g24750; aconitate hydratase 2 / 2-methylisocitrate dehydratase: bpln_2g10230. Alternatively: Citrate <=> Isocitrate (R01324, EC 4.2.1.3). Catalysed by aconitate hydratase: bpln_2g19030, bpln_2g24750; aconitate hydratase 2 / 2-methylisocitrate dehydratase: bpln_2g10230.
(3) Isocitrate => 2-Oxoglutarate. Isocitrate + NADP+ <=> Oxalosuccinate + NADPH + H+ (R01899, EC 1.1.1.42). Catalysed by isocitrate dehydrogenase: bpln_1g29350, bpln_1g29360. Then: Oxalosuccinate <=> 2-Oxoglutarate + CO2 (R00268, EC 1.1.1.42). Catalysed by isocitrate dehydrogenase: bpln_1g29350, bpln_1g29360. Alternatively: Isocitrate + NADP+ <=> 2-Oxoglutarate + CO2 + NADPH + H+ (R00267, EC 1.1.1.42). Catalysed by isocitrate dehydrogenase: bpln_1g29350, bpln_1g29360.
(4) 2-Oxoglutarate + Enzyme N6-(lipoyl)lysine => [Dihydrolipoyllysine-residue succinyltransferase] S-succinyldihydrolipoyllysine. 2-Oxoglutarate + Thiamin diphosphate <=> 3-Carboxy-1-hydroxypropyl-ThPP + CO2 (R00621, EC 1.2.4.2). Catalysed by 2-oxoglutarate dehydrogenase E1 component: bpln_1g15880, bpln_2g27820. Then: 3-Carboxy-1-hydroxypropyl-ThPP + Enzyme N6-(lipoyl)lysine <=> [Dihydrolipoyllysine-residue succinyltransferase] S-succinyldihydrolipoyllysine + Thiamin diphosphate (R03316, EC 1.2.4.2). Catalysed by 2-oxoglutarate dehydrogenase E1 component: bpln_1g15880, bpln_2g27820. Alternatively: 2-Oxoglutarate + Enzyme N6-(lipoyl)lysine <=> [Dihydrolipoyllysine-residue succinyltransferase] S-succinyldihydrolipoyllysine + CO2 (R01700, EC 1.2.4.2). Catalysed by 2-oxoglutarate dehydrogenase E1 component: bpln_1g15880, bpln_2g27820.
(5) [Dihydrolipoyllysine-residue succinyltransferase] S-succinyldihydrolipoyllysine <=> Succinyl-CoA + Enzyme N6-(dihydrolipoyl)lysine. Succinyl-CoA + Enzyme N6-(dihydrolipoyl)lysine <=> CoA + [Dihydrolipoyllysine-residue succinyltransferase] S-succinyldihydrolipoyllysine (R02570, EC 2.3.1.61). Catalysed by 2-oxoglutarate dehydrogenase E2 component (dihydrolipoamide succinyltransferase): bpln_1g15890.
(6) Enzyme N6-(dihydrolipoyl)lysine <=> Enzyme N6-(lipoyl)lysine. Enzyme N6-(dihydrolipoyl)lysine + NAD+ <=> Enzyme N6-(lipoyl)lysine + NADH + H+ (R07618, EC 1.8.1.4). Catalysed by dihydrolipoyl dehydrogenase: bpln_1g15900, bpln_1g25660, bpln_2g02850.
(7) Succinyl-CoA <=> Succinate. ATP + Succinate + CoA <=> ADP + Orthophosphate + Succinyl-CoA (R00405, EC 6.2.1.5). Catalysed by succinyl-CoA synthetase alpha subunit: bpln_1g30430; succinyl-CoA synthetase beta subunit: bpln_1g30440. Alternatively: Succinyl-CoA + Acetate <=> Acetyl-CoA + Succinate (R10343, EC 2.8.3.18). Catalysed by succinyl-CoA:acetate CoA-transferase: bpln_2g17450.
(8) Succinate <=> Fumarate. Quinone + Succinate <=> Hydroquinone + Fumarate (R02164, EC 1.3.5.1). Catalysed by succinate dehydrogenase flavoprotein subunit: bpln_2g18950; succinate dehydrogenase iron-sulfur subunit: bpln_2g18940; succinate dehydrogenase cytochrome b subunit: bpln_2g18970; succinate dehydrogenase membrane anchor subunit: bpln_2g18960.
(9) Fumarate <=> (S)-Malate. (S)-Malate <=> Fumarate + H2O (R01082, EC 4.2.1.2). Catalysed by fumarate hydratase, class I: bpln_1g26480; fumarate hydratase subunit alpha: bpln_2g12100; fumarate hydratase subunit beta: bpln_2g12110; fumarate hydratase, class II: bpln_1g09150.
(10) (S)-Malate <=> Oxaloacetate. (S)-Malate + NAD+ <=> Oxaloacetate + NADH + H+ (R00342, EC 1.1.1.37). Catalysed by malate dehydrogenase: bpln_2g18990.

Pyruvate oxidation, pyruvate => acetyl-CoA (module M00307, complete in this genome)
(1) Pyruvate + Thiamin diphosphate => 2-(alpha-Hydroxyethyl)thiamine diphosphate. Pyruvate + Thiamin diphosphate <=> 2-(alpha-Hydroxyethyl)thiamine diphosphate + CO2 (R00014, EC 1.2.4.1). Catalysed by pyruvate dehydrogenase E1 component: bpln_1g10480, bpln_1g25680, bpln_2g09020.
(2) 2-(alpha-Hydroxyethyl)thiamine diphosphate + Enzyme N6-(lipoyl)lysine <=> [Dihydrolipoyllysine-residue acetyltransferase] S-acetyldihydrolipoyllysine + Thiamin diphosphate (R03270, EC 1.2.4.1). Catalysed by pyruvate dehydrogenase E1 component: bpln_1g10480, bpln_1g25680, bpln_2g09020.
(3) [Dihydrolipoyllysine-residue acetyltransferase] S-acetyldihydrolipoyllysine <=> Acetyl-CoA + Enzyme N6-(dihydrolipoyl)lysine. Acetyl-CoA + Enzyme N6-(dihydrolipoyl)lysine <=> CoA + [Dihydrolipoyllysine-residue acetyltransferase] S-acetyldihydrolipoyllysine (R02569, EC 2.3.1.12). Catalysed by pyruvate dehydrogenase E2 component (dihydrolipoyllysine-residue acetyltransferase): bpln_1g21770, bpln_1g25670.
  Alternative to steps 1-3: Pyruvate => Acetyl-CoA. Pyruvate + CoA + NAD+ <=> Acetyl-CoA + CO2 + NADH + H+ (R00209, EC 1.2.1.104). Catalysed by pyruvate dehydrogenase E1 component: bpln_1g10480, bpln_1g25680, bpln_2g09020; dihydrolipoyl dehydrogenase: bpln_1g15900, bpln_1g25660, bpln_2g02850; pyruvate dehydrogenase E2 component (dihydrolipoyllysine-residue acetyltransferase): bpln_1g21770, bpln_1g25670.
(4) Enzyme N6-(dihydrolipoyl)lysine <=> Enzyme N6-(lipoyl)lysine. Reaction R07618 (bpln_1g15900, bpln_1g25660, bpln_2g02850), as in step 6 of module M00009.

Further reactions
  Oxaloacetate => Phosphoenolpyruvate. GTP + Oxaloacetate <=> GDP + Phosphoenolpyruvate + CO2 (R00431, EC 4.1.1.32). Catalysed by phosphoenolpyruvate carboxykinase (GTP): bpln_1g11540.
  Oxaloacetate => Phosphoenolpyruvate. ITP + Oxaloacetate <=> IDP + Phosphoenolpyruvate + CO2 (R00726, EC 4.1.1.32). Catalysed by phosphoenolpyruvate carboxykinase (GTP): bpln_1g11540.

Compounds on the reference map, across all species
Pyruvate; Acetyl-CoA; 2-Oxoglutarate; Oxaloacetate; Succinate; Thiamin diphosphate; Phosphoenolpyruvate; Succinyl-CoA; Fumarate; (S)-Malate; Citrate; Isocitrate; cis-Aconitate; 2-(alpha-Hydroxyethyl)thiamine diphosphate; Oxalosuccinate; 3-Carboxy-1-hydroxypropyl-ThPP; Enzyme N6-(lipoyl)lysine; Enzyme N6-(dihydrolipoyl)lysine; [Dihydrolipoyllysine-residue succinyltransferase] S-succinyldihydrolipoyllysine; [Dihydrolipoyllysine-residue acetyltransferase] S-acetyldihydrolipoyllysine

Modules complete in this genome
  Citrate cycle, first carbon oxidation, oxaloacetate => 2-oxoglutarate (M00010)
  Citrate cycle, second carbon oxidation, 2-oxoglutarate => oxaloacetate (M00011)
  Gluconeogenesis, oxaloacetate => fructose-6P (M00003)
  Citrate cycle (TCA cycle, Krebs cycle) (M00009)
  Pyruvate oxidation, pyruvate => acetyl-CoA (M00307)
  Methylcitrate cycle (M00982)

Related pathways
  Glycolysis / Gluconeogenesis; Ascorbate and aldarate metabolism; Fatty acid biosynthesis; Fatty acid degradation; Oxidative phosphorylation; Arginine biosynthesis; Alanine, aspartate and glutamate metabolism; Valine, leucine and isoleucine degradation; Tyrosine metabolism; D-Amino acid metabolism; Glyoxylate and dicarboxylate metabolism
